L-proline degradation into L-glutamate in Intrasporangium oryzae NRRL B-24470

Class: Amino-acid degradation. Proteins placed by automatic annotation (unreviewed entries).

Sub-pathway: L-glutamate from L-proline
Step 1 of 2: proline dehydrogenase (EC 1.5.5.2). Genes: N865_08765 (W9GI51)
  L-proline + a quinone = (S)-1-pyrroline-5-carboxylate + a quinol + H(+) [RHEA:23784]
Step 2 of 2: L-glutamate gamma-semialdehyde dehydrogenase (EC 1.2.1.88). Genes: N865_13355 (W9G3U5)
  L-glutamate 5-semialdehyde + NAD(+) + H2O = L-glutamate + NADH + 2 H(+) [RHEA:30235]
